Oxidative phosphorylation in Corynebacterium lowii

Class: Energy metabolism. Proteins placed by automatic annotation (unreviewed entries).

Member: cytochrome-c oxidase (EC 7.1.1.9). Genes: ctaD (Clow_02115, A0A0Q0YEN8)
  4 Fe(II)-[cytochrome c] + O2 + 8 H(+)(in) = 4 Fe(III)-[cytochrome c] + 2 H2O + 4 H(+)(out) [RHEA:11436]
